EMBL GEMs Aequorivita viscosa CGMCC 1 11023: Membrane Lipid Metabolism
Organism: Aequorivita viscosa CGMCC 1 11023
42 reactions and 25 genes.
The model file names no subsystems; reactions are grouped by the subsystem or pathway that their identifiers have in BiGG, VMH, KEGG or MetaCyc, so a group may be only a fragment of its pathway.

1. Acetyl-CoA C-acyltransferase (decanoyl-CoA) (r), EC 2.3.1.9
   3-Oxododecanoyl-CoA + CoA => Acetyl-CoA + Decanoyl-CoA (n-C10:0CoA)  (cytosol)
   Genes: WP_073218490.1

2. Acetyl-CoA C-acetyltransferase, EC 2.3.1.9
   2 Acetyl-CoA <=> Acetoacetyl-CoA + CoA  (cytosol)
   Genes: WP_073216683.1 or WP_073218490.1 or WP_073220469.1

3. 3-hydroxyacyl-CoA dehydrogenase (acetoacetyl-CoA), EC 1.1.1.35
   Acetoacetyl-CoA + H+ + NADH <=> (S)-3-Hydroxybutanoyl-CoA + NAD+  (cytosol)
   Genes: WP_073218824.1

4. 3-hydroxyacyl-CoA dehydratase (3-hydroxybutanoyl-CoA), EC 4.2.1.55
   (S)-3-Hydroxybutanoyl-CoA <=> Crotonoyl-CoA + H2O  (cytosol)
   Genes: WP_073215037.1

5. Acyl-CoA dehydrogenase (butanoyl-CoA), EC 1.3.99.3
   Butanoyl-CoA + FAD <=> Crotonoyl-CoA + FADH2  (cytosol)
   Genes: WP_073217933.1

6. Acetyl-CoA C-acyltransferase (butanoyl-CoA) (r), EC 2.3.1.9
   Acetyl-CoA + Butanoyl-CoA <=> 3-Oxohexanoyl-CoA + CoA  (cytosol)
   Genes: WP_073218490.1

7. 3-hydroxyacyl-CoA dehydrogenase (3-oxohexanoyl-CoA), EC 1.1.1.35
   3-Oxohexanoyl-CoA + H+ + NADH <=> (S)-3-Hydroxyhexanoyl-CoA + NAD+  (cytosol)
   Genes: WP_073218487.1 or WP_073218824.1

8. 3-hydroxyacyl-CoA dehydratase (3-hydroxyhexanoyl-CoA), EC 4.2.1.74
   (S)-3-Hydroxyhexanoyl-CoA <=> H2O + Trans-Hex-2-enoyl-CoA  (cytosol)
   Genes: WP_073215037.1

9. Acyl-CoA dehydrogenase (hexanoyl-CoA), EC 1.3.99.3
   FAD + Hexanoyl-CoA (n-C6:0CoA) <=> FADH2 + Trans-Hex-2-enoyl-CoA  (cytosol)
   Genes: WP_073217933.1

10. Acetyl-CoA C-acyltransferase (hexanoyl-CoA) (r), EC 2.3.1.9
   Acetyl-CoA + Hexanoyl-CoA (n-C6:0CoA) <=> 3-Oxooctanoyl-CoA + CoA  (cytosol)
   Genes: WP_073218490.1

11. 3-hydroxyacyl-CoA dehydrogenase (3-oxooctanoyl-CoA), EC 1.1.1.35
   3-Oxooctanoyl-CoA + H+ + NADH <=> (S)-3-Hydroxyoctanoyl-CoA + NAD+  (cytosol)
   Genes: WP_073218487.1 or WP_073218824.1

12. 3-hydroxyacyl-CoA dehydratase (3-hydroxyoctanoyl-CoA), EC 4.2.1.74
   (S)-3-Hydroxyoctanoyl-CoA <=> H2O + Trans-Oct-2-enoyl-CoA  (cytosol)
   Genes: WP_073215037.1

13. Acyl-CoA dehydrogenase (octanoyl-CoA), EC 1.3.99.3
   FAD + Octanoyl-CoA (n-C8:0CoA) <=> FADH2 + Trans-Oct-2-enoyl-CoA  (cytosol)
   Genes: WP_073217933.1

14. Acetyl-CoA C-acyltransferase (octanoyl-CoA) (r), EC 2.3.1.9
   Acetyl-CoA + Octanoyl-CoA (n-C8:0CoA) <=> 3-Oxodecanoyl-CoA + CoA  (cytosol)
   Genes: WP_073218490.1

15. 3-hydroxyacyl-CoA dehydrogenase (3-oxodecanoyl-CoA), EC 1.1.1.35
   3-Oxodecanoyl-CoA + H+ + NADH <=> (S)-3-Hydroxydecanoyl-CoA + NAD+  (cytosol)
   Genes: WP_073218487.1 or WP_073218824.1

16. 3-hydroxyacyl-CoA dehydratase (3-hydroxydecanoyl-CoA), EC 4.2.1.74
   (S)-3-Hydroxydecanoyl-CoA <=> Trans-Dec-2-enoyl-CoA + H2O  (cytosol)
   Genes: WP_073215037.1

17. Acyl-CoA dehydrogenase (decanoyl-CoA), EC 1.3.99.3
   Decanoyl-CoA (n-C10:0CoA) + FAD <=> Trans-Dec-2-enoyl-CoA + FADH2  (cytosol)
   Genes: WP_073217933.1

18. Acetyl-CoA C-acyltransferase (dodecanoyl-CoA) (r), EC 2.3.1.9
   Acetyl-CoA + Dodecanoyl-CoA (n-C12:0CoA) <=> 3-Oxotetradecanoyl-CoA + CoA  (cytosol)
   Genes: WP_073218490.1

19. 3-hydroxyacyl-CoA dehydrogenase (3-oxotetradecanoyl-CoA), EC 1.1.1.35
   3-Oxotetradecanoyl-CoA + H+ + NADH <=> (S)-3-Hydroxytetradecanoyl-CoA + NAD+  (cytosol)
   Genes: WP_073218487.1 or WP_073218824.1

20. 3-hydroxyacyl-CoA dehydratase (3-hydroxytetradecanoyl-CoA), EC 4.2.1.74
   (S)-3-Hydroxytetradecanoyl-CoA <=> H2O + Trans-Tetradec-2-enoyl-CoA  (cytosol)
   Genes: WP_073215037.1

21. Acyl-CoA dehydrogenase (tetradecanoyl-CoA), EC 1.3.99.3
   FAD + Tetradecanoyl-CoA (n-C14:0CoA) <=> FADH2 + Trans-Tetradec-2-enoyl-CoA  (cytosol)
   Genes: WP_073217933.1

22. 3-cis-2-trans-enoyl-CoA isomerase, EC 5.3.3.8
   Tetradecenoyl-CoA (n-C14:1CoA) <=> Trans-Tetradec-2-enoyl-CoA  (cytosol)
   Genes: WP_073215037.1

23. Acetyl-CoA C-acyltransferase (tetradecanoyl-CoA) (r), EC 2.3.1.9
   Acetyl-CoA + Tetradecanoyl-CoA (n-C14:0CoA) <=> 3-Oxohexadecanoyl-CoA + CoA  (cytosol)
   Genes: WP_073218490.1

24. 3-hydroxyacyl-CoA dehydrogenase (3-oxohexadecanoyl-CoA), EC 1.1.1.35
   3-Oxohexadecanoyl-CoA + H+ + NADH <=> (S)-3-Hydroxyhexadecanoyl-CoA + NAD+  (cytosol)
   Genes: WP_073218487.1 or WP_073218824.1

25. 3-hydroxyacyl-CoA dehydratase (3-hydroxyhexadecanoyl-CoA), EC 4.2.1.74
   (S)-3-Hydroxyhexadecanoyl-CoA <=> H2O + Trans-Hexadec-2-enoyl-CoA  (cytosol)
   Genes: WP_073215037.1

26. Acyl-CoA dehydrogenase (hexadecanoyl-CoA), EC 1.3.99.3
   FAD + Palmitoyl-CoA (n-C16:0CoA) <=> FADH2 + Trans-Hexadec-2-enoyl-CoA  (cytosol)
   Genes: WP_073217933.1

27. 3-cis-2-trans-enoyl-CoA isomerase, EC 5.3.3.8
   Hexadecenoyl-CoA (n-C16:1CoA) <=> Trans-Hexadec-2-enoyl-CoA  (cytosol)
   Genes: WP_073215037.1

28. Acetyl-CoA acyltransferase (hexadecanoyl-CoA), (r)
   3-Oxooctadecanoyl-CoA + CoA <=> Acetyl-CoA + Palmitoyl-CoA (n-C16:0CoA)  (cytosol)

29. Acetyl-CoA carboxylase, EC 6.4.1.2
   Acetyl-CoA + ATP + Bicarbonate => ADP + H+ + Malonyl-CoA + Phosphate  (cytosol)
   Genes: WP_073214647.1 and WP_073214650.1 and WP_073216512.1 and WP_073218706.1

30. Malonyl-CoA-ACP transacylase, EC 2.3.1.86
   Acyl carrier protein + Malonyl-CoA <=> CoA + Malonyl-[acyl-carrier protein]  (cytosol)
   Genes: WP_073213603.1 or (WP_073213603.1 and WP_073220025.1)

31. Beta-ketoacyl-ACP synthase, EC 2.3.1.86
   Acetyl-ACP + H+ + Malonyl-[acyl-carrier protein] => Acyl carrier protein + Acetoacetyl-ACP + CO2  (cytosol)
   Genes: WP_073214653.1 or WP_073219907.1 or WP_073219944.1 or WP_073220030.1 or WP_073221216.1 or WP_073222162.1 or (WP_073214653.1 and WP_073222162.1)

32. Acetyl-CoA ACP transacylase, EC 2.3.1.86
   Acyl carrier protein + Acetyl-CoA <=> Acetyl-ACP + CoA  (cytosol)
   Genes: WP_073214653.1 or WP_073219750.1 or WP_073219907.1 or WP_073219944.1 or WP_073222162.1 or (WP_073219750.1 and WP_073222159.1) or (WP_073220025.1 and WP_073221223.1)

33. Beta-ketoacyl-ACP synthase (2), EC 2.3.1.180
   Acetyl-CoA + H+ + Malonyl-[acyl-carrier protein] => Acetoacetyl-ACP + CO2 + CoA  (cytosol)
   Genes: WP_073214653.1 or WP_073219750.1 or WP_073219944.1 or WP_073221223.1 or WP_073222162.1 or (WP_073214653.1 and WP_073222162.1)

34. 3-hydroxy-myristoyl-ACP synthesis
   Dodecanoyl-ACP (n-C12:0ACP) + 2 H+ + Malonyl-[acyl-carrier protein] + NADPH => (R)-3-Hydroxytetradecanoyl-[acyl-carrier protein] + Acyl carrier protein + CO2 + NADP+  (cytosol)
   Genes: (WP_073214151.1 and WP_073214653.1 and WP_073222162.1) or (WP_073214653.1 and WP_073216255.1 and WP_073222162.1) or (WP_073214653.1 and WP_073221301.1 and WP_073222162.1)

35. Malonyl-ACP decarboxylase, EC 4.1.1.87
   H+ + Malonyl-[acyl-carrier protein] => Acetyl-ACP + CO2  (cytosol)
   Genes: WP_073214653.1 or WP_073219907.1 or WP_073219944.1 or WP_073222162.1

36. Acyl-CoA dehydrogenase (dodecanoyl-CoA), EC 1.3.99.3
   Dodecanoyl-CoA (n-C12:0CoA) + FAD => Trans-Dodec-2-enoyl-CoA + FADH2  (cytosol)
   Genes: WP_073217933.1

37. 3-hydroxyacyl-CoA dehydratase (3-hydroxydodecanoyl-CoA), EC 4.2.1.74
   (S)-3-Hydroxydodecanoyl-CoA <=> Trans-Dodec-2-enoyl-CoA + H2O  (cytosol)
   Genes: WP_073215037.1

38. Acyl-CoA dehydrogenase (octadecanoyl-CoA)
   FAD + Stearoyl-CoA (n-C18:0CoA) <=> FADH2 + Trans-Octadec-2-enoyl-CoA  (cytosol)
   Genes: WP_073217933.1

39. 3-cis-2-trans-enoyl-CoA isomerase, EC 5.3.3.8
   Octadecenoyl-CoA (n-C18:1CoA) <=> Trans-Octadec-2-enoyl-CoA  (cytosol)
   Genes: WP_073215037.1

40. 3-hydroxyacyl-CoA dehydratase (3-hydroxyoctadecanoyl-CoA), EC 4.2.1.134
   (S)-3-Hydroxyoctadecanoyl-CoA <=> H2O + Trans-Octadec-2-enoyl-CoA  (cytosol)
   Genes: WP_073215037.1

41. 3-hydroxyacyl-CoA dehydrogenase (3-oxododecanoyl-CoA), EC 1.1.1.35
   3-Oxododecanoyl-CoA + H+ + NADH <=> (S)-3-Hydroxydodecanoyl-CoA + NAD+  (cytosol)
   Genes: WP_073218487.1 or WP_073218824.1

42. 3-hydroxyacyl-CoA dehydrogenase (3-oxooctadecanoyl-CoA), peroxisomal, EC 1.1.1.35
   3-Oxooctadecanoyl-CoA + H+ + NADH <=> (S)-3-Hydroxyoctadecanoyl-CoA + NAD+  (cytosol)
   Genes: WP_073218824.1

Genes: WP_073216683.1, WP_073218490.1, WP_073220469.1, WP_073214647.1, WP_073214650.1, WP_073216512.1, WP_073218706.1, WP_073217933.1, WP_073214653.1, WP_073219750.1, WP_073219907.1, WP_073219944.1, WP_073222162.1, WP_073222159.1, WP_073220025.1, WP_073221223.1, WP_073215037.1, WP_073218824.1, WP_073218487.1, WP_073220030.1, WP_073221216.1, WP_073214151.1, WP_073216255.1, WP_073221301.1, WP_073213603.1